Coenzyme A biosynthesis in Martinezella jaguaris

Class: Cofactor biosynthesis. Proteins placed by automatic annotation (unreviewed entries).

Sub-pathway: CoA from (R)-pantothenate
Step 1 of 5: pantothenate kinase (EC 2.7.1.33). Genes: coaA (CCGE525_00225, A0A387FMG2)
  (R)-pantothenate + ATP = (R)-4'-phosphopantothenate + ADP + H(+) [RHEA:16373]
Step 3 of 5: phosphopantothenoylcysteine decarboxylase (EC 4.1.1.36); phosphopantothenate--cysteine ligase (CTP) (EC 6.3.2.5). Genes: coaBC (CCGE525_02720, A0A387FNN1)
  N-[(R)-4-phosphopantothenoyl]-L-cysteine + H(+) = (R)-4'-phosphopantetheine + CO2 [RHEA:16793]
  (R)-4'-phosphopantothenate + L-cysteine + CTP = N-[(R)-4-phosphopantothenoyl]-L-cysteine + CMP + diphosphate + H(+) [RHEA:19397]
Step 4 of 5: pantetheine-phosphate adenylyltransferase (EC 2.7.7.3). Genes: coaD (CCGE525_10275, A0A387FJX4)
  (R)-4'-phosphopantetheine + ATP + H(+) = 3'-dephospho-CoA + diphosphate [RHEA:19801]
Step 5 of 5: dephospho-CoA kinase (EC 2.7.1.24). Genes: coaE (CCGE525_00025, A0A387FRI6)
  3'-dephospho-CoA + ATP = ADP + CoA + H(+) [RHEA:18245]
